Phytoene biosynthesis in Corynebacterium comes

Class: Carotenoid biosynthesis. Proteins placed by automatic annotation (unreviewed entries).

Other members. Genes: crtB (CETAM_00620, A0A6B8VUS3)
